# Glycosaminoglycan biosynthesis - chondroitin sulfate / dermatan sulfate - Vespa velutina (Asian hornet)
KEGG pathway vve00532
Organism: Vespa velutina (Asian hornet) (Eukaryotes > Animals > Insects > Hymenoptera)
Genes are placed on KEGG's reference pathway by orthology. The organism may not use every step.
Class: Metabolism > Glycan biosynthesis and metabolism

Glycosaminoglycans (GAGs) are linear polysaccharide chains consisting of repeating disaccharide units and form proteglycans by covalently attaching to their core proteins. Chondroitin sulfate (CS) is a glycosaminoglycan with the disaccharide unit of beta-D-galactosamine (GalNAc) and beta-D-glucuronic acid (GlcA), and often modified with ester-linked sulfate at certain positions. Dermatan sulfate (DS) is a modified form of CS, in which a portion of D-glucuronate residues is epimerized to L-iduronates (IdoA). CS and DS are linked to serine residues in core proteins via a linkage tetrasaccharide formed by the transfer of xylose and three more residues. The assembly process of CS is initiated by transferring GalNAc residue to the linkage tetrasaccharide. The polymerization is catalyzed by bifunctional enzymes (chondroitin synthases) possessing both beta 1,3 glucuronosyltransferase and beta 1,4 N-acetylgalactosaminyltransferase activities. Chondroitin polymerization also requires the action of the chondroitin polymerizing factor. There are various O-sulfation patterns in CS and DS, where 4-O sulfation and 6-O sulfation of GalNAc and 2-O-sulfation of the uronic acids (GlcA / IdoA) are mainly found.

## Glycosaminoglycan biosynthesis, linkage tetrasaccharide (module M00057, complete in this genome)
1. [Protein]-L-serine => (Xyl)1 (Ser)1. UDP-D-xylose + [Protein]-L-serine <=> UDP + G00154 (R05925, EC 2.4.2.26). Catalysed by protein xylosyltransferase: oxt (124948085).
2. (Xyl)1 (Ser)1 => (Gal)1 (Xyl)1 (Ser)1. UDP-D-galactose + G00154 <=> UDP + G00155 (R05926, EC 2.4.1.133). Catalysed by xylosylprotein 4-beta-galactosyltransferase: beta4GalT7 (124952540).
3. (Gal)1 (Xyl)1 (Ser)1 => (Gal)2 (Xyl)1 (Ser)1. UDP-D-galactose + G00155 <=> UDP + G00156 (R05927, EC 2.4.1.134). Catalysed by galactosylxylosylprotein 3-beta-galactosyltransferase: beta3GalTII (124954902).
4. (Gal)2 (Xyl)1 (Ser)1 => (Gal)2 (GlcA)1 (Xyl)1 (Ser)1. UDP-D-glucuronate + G00156 <=> UDP + G00157 (R05928, EC 2.4.1.135). Catalysed by galactosylgalactosylxylosylprotein 3-beta-glucuronosyltransferase 3: GlcAT-I (124953809).

## Glycosaminoglycan biosynthesis, chondroitin sulfate backbone (module M00058, partly present)
1. (Gal)2 (GlcA)1 (Xyl)1 (Ser)1 => (Gal)2 (GalNAc)1 (GlcA)1 (Xyl)1 (Ser)1. Reaction R05929. No gene is listed for this step.
2. (Gal)2 (GalNAc)1 (GlcA)1 (Xyl)1 (Ser)1 => (Gal)2 (GalNAc)1 (GlcA)2 (Xyl)1 (Ser)1. UDP-D-glucuronate + G00158 <=> UDP + G00159 (R05931, EC 2.4.1.226). Catalysed by chondroitin polymerizing factor: Chpf (124957845); chondroitin sulfate synthase: Chsy (124947362).
3. (Gal)2 (GalNAc)1 (GlcA)2 (Xyl)1 (Ser)1 => (Gal)2 (GalNAc)2 (GlcA)2 (Xyl)1 (Ser)1. UDP-N-acetyl-D-galactosamine + G00159 <=> UDP + G00160 (R05932, EC 2.4.1.175). Catalysed by chondroitin polymerizing factor: Chpf; chondroitin sulfate synthase: Chsy.

## Other genes on the map
- 124947545: carbohydrate sulfotransferase 11-like isoform X1 [K01017; EC 2.8.2.5]
- 124950694: carbohydrate sulfotransferase 11-like isoform X1 [K01017; EC 2.8.2.5]

## Compounds on the reference map, across all species
3'-Phosphoadenylyl sulfate; Adenosine 3',5'-bisphosphate; Chondroitin; Dermatan; [Protein]-L-serine; (Xyl)1 (Ser)1; (Gal)1 (Xyl)1 (Ser)1; (Gal)2 (Xyl)1 (Ser)1; (Gal)2 (GlcA)1 (Xyl)1 (Ser)1; (Gal)2 (GalNAc)1 (GlcA)1 (Xyl)1 (Ser)1; (Gal)2 (GalNAc)1 (GlcA)2 (Xyl)1 (Ser)1; (Gal)2 (GalNAc)2 (GlcA)2 (Xyl)1 (Ser)1

## Modules complete in this genome
- Glycosaminoglycan biosynthesis, linkage tetrasaccharide (M00057)

## Related pathways
- Glycosaminoglycan degradation
